L-valine degradation in Mesorhizobium hungaricum

Class: Amino-acid degradation. Proteins placed by automatic annotation (unreviewed entries).

Member: 3-hydroxyisobutyrate dehydrogenase (EC 1.1.1.31). Genes: QV13_15855 (A0A1C2DNI6)
  3-hydroxy-2-methylpropanoate + NAD(+) = 2-methyl-3-oxopropanoate + NADH + H(+) [RHEA:17681]
